# Carbohydrate metabolism > gluconeogenesis > pyruvate orthophosphate dikinase activity > regulatory pyruvate orthophosphate dikinase kinase

Organism: Carica papaya
Source: MapMan bin assignment (PLAZA 5.0)

Genes assigned to this bin (2):
- Cpa.g.sc198.3
- Cpa.g.sc198.4

Identifier: 3.10.2.2
Parent bin: Carbohydrate metabolism > gluconeogenesis > pyruvate orthophosphate dikinase activity
